Pathway: Hormone signaling - Aedes albopictus (Asian tiger mosquito)
KEGG pathway aalb04081
Organism: Aedes albopictus (Asian tiger mosquito) (Eukaryotes > Animals > Insects > Diptera)
Genes are placed on KEGG's reference pathway by orthology. The organism may not use every step.
Class: Environmental Information Processing > Signaling molecules and interaction

## Interactions and regulation (reference wiring, genes placed by orthology)
* Galphaq group (Galphaq, Gbeta5, Ggamma30A, 109426688 [GNAQ], 109417936 [GNB1], 109417994 [GNB1], 109621924 [GNB1], 109397781 [GNB5], 109428784 [GNB5]) activates norpA/109426361 [PLCB].
* Urodilatin activates 109412673 [NPR1]/109416838 [NPR1]/109420919 [NPR1].
* 109412673 [NPR1]/109416838 [NPR1]/109420919 [NPR1] activates 3',5'-Cyclic GMP.
* 3',5'-Cyclic GMP activates Pkg21D group (Pkg21D, 109397574 [PRKG1], 109433057 [PRKG1], 109621502 [PRKG1], 115268590 [PRKG1]).
* 109416418 [GNRHR] group (109416418 [GNRHR], 109418268 [GNRHR], 109424024 [GNRHR], 109428047 [GNRHR], 115253773 [GNRHR], 115266042 [GNRHR]) activates Galphaq group and Galphas group (Galphas, Gbeta5, Ggamma30A, 109402280 [GNAS], 109433180 [GNAS], 109417936 [GNB1], 109417994 [GNB1], 109621924 [GNB1], 109397781 [GNB5], 109428784 [GNB5]).
* Galphas group activates rut group (rut, Adcy2, Adcy8, Ac13E, 115265620 [ADCY3]).
* rut group activates 3',5'-Cyclic AMP.
* 3',5'-Cyclic AMP activates 109416633 [PKA] group (109416633 [PKA], 109421435 [PKA], 109432573 [PKA], 115261557 [PKA]).
* Dh44-R1/109409995 [CRHR1]/109420199 [CRHR1] activates Galphaq group, Galphai group (Galphai, Galphao, Gbeta5, Ggamma30A, 109417987 [GNAI], 109417936 [GNB1], 109417994 [GNB1], 109621924 [GNB1], 109397781 [GNB5], 109428784 [GNB5]) and Galphas group.
* Galphai group inhibits rut group.
* Dopamine activates 109398475 [DRD1]/115259710 [DRD1]/115259742 [DRD1], Dop2R/109401337 [DRD2] and the complex of 109398475 [DRD1]/115259710 [DRD1]/115259742 [DRD1] + Dop2R/109401337 [DRD2].
* Dop2R/109401337 [DRD2] activates Galphai group.
* 109398475 [DRD1]/115259710 [DRD1]/115259742 [DRD1] activates Galphas group.
* 109398475 [DRD1]/115259710 [DRD1]/115259742 [DRD1] activates Galphaq group.
* 109398475 [DRD1]/115259710 [DRD1]/115259742 [DRD1] binds Dop2R/109401337 [DRD2].
* Galphai group activates Nos/109416795 [NOS1].
* chico activates Pi3K21B/109397596 [PIK3CA_B_D].
* Lgr1 activates Galphas group and Galphaq group.
* hop activates Stat92E.
* 3',5'-Cyclic AMP activates Epac.
* 115256380 [CCKAR]/115256648 [CCKAR] activates Galphaq group and cta group (cta, Gbeta5, Ggamma30A, 109429571 [GNA12], 115262082 [GNA12], 109417936 [GNB1], 109417994 [GNB1], 109621924 [GNB1], 109397781 [GNB5], 109428784 [GNB5]).
* cta group activates Rho1/115266752 [RHOA].
* Mad/109622776 [SMAD1] activates Med/109414141 [SMAD4].
* Src64B activates Pi3K21B/109397596 [PIK3CA_B_D].

## Genes
* Galphaq (109417786): G protein alpha q subunit isoform X1 [K04634]
* 109426688: LOW QUALITY PROTEIN: guanine nucleotide-binding protein G(q) subunit alpha [K04634]
* 109417936: uncharacterized protein LOC109417936 [K04536]
* 109417994: guanine nucleotide-binding protein subunit beta-1 [K04536]
* 109621924: LOW QUALITY PROTEIN: guanine nucleotide-binding protein subunit beta-1 [K04536]
* 109397781: guanine nucleotide-binding protein subunit beta-5-like [K04539]
* 109428784: guanine nucleotide-binding protein subunit beta-5 [K04539]
* Gbeta5 (115254229): guanine nucleotide-binding protein subunit beta-5-like [K04539]
* Ggamma30A (109405896): guanine nucleotide-binding protein subunit gamma-e [K04547]
* 109426361: 1-phosphatidylinositol 4,5-bisphosphate phosphodiesterase isoform X1 [K05858; EC 3.1.4.11]
* norpA (109621640): 1-phosphatidylinositol 4,5-bisphosphate phosphodiesterase isoform X1 [K05858; EC 3.1.4.11]
* 109402280: guanine nucleotide-binding protein G(s) subunit alpha [K04632]
* 109433180: guanine nucleotide-binding protein G(s) subunit alpha [K04632]
* Galphas (115257779): guanine nucleotide-binding protein G(s) subunit alpha-like [K04632]
* rut (109401880): Ca(2+)/calmodulin-responsive adenylate cyclase isoform X4 [K08041; EC 4.6.1.1]
* Adcy2 (109418769): adenylate cyclase type 2-like isoform X1 [K08042; EC 4.6.1.1]
* 115265620: adenylate cyclase type 3-like [K08043; EC 4.6.1.1]
* Adcy8 (109414810): adenylyl cyclase 78C [K08048; EC 4.6.1.1]
* Ac13E (109401910): adenylate cyclase type 9 isoform X2 [K08049; EC 4.6.1.1]
* 109416633: cAMP-dependent protein kinase catalytic subunit 1 [K04345; EC 2.7.11.11]
* 109421435: cAMP-dependent protein kinase catalytic subunit beta-like [K04345; EC 2.7.11.11]
* 109432573: cAMP-dependent protein kinase catalytic subunit beta-like [K04345; EC 2.7.11.11]
* 115261557: cAMP-dependent protein kinase catalytic subunit 1 [K04345; EC 2.7.11.11]
* 109417987: G protein alpha i subunit [K04630]
* Galphai (109621925): G protein alpha i subunit [K04630]
* Galphao (109411098): G protein alpha o subunit isoform X1 [K04534]
* 109416418: rhodopsin-like [K04280]
* 109409995: diuretic hormone receptor-like isoform X1 [K04578]
* Dh44-R1 (109419645): diuretic hormone receptor isoform X1 [K04578]
* 109420199: diuretic hormone receptor-like isoform X1 [K04578]
* Lgr1 (109429338): lutropin-choriogonadotropic hormone receptor [K04249]
* hop (109419906): tyrosine-protein kinase hopscotch [K04447; EC 2.7.10.2]
* Stat92E (109422192): signal transducer and transcription activator isoform X1 [K11224]
* Epac (109423294): rap guanine nucleotide exchange factor 4 isoform X3 [K04351]
* 109407865: monocarboxylate transporter 10-like [K08187]
* kar (115262431): monocarboxylate transporter 10-like [K08187]
* Src64B (109399285): tyrosine-protein kinase Src64B [K05704; EC 2.7.10.2]
* 109412673: atrial natriuretic peptide receptor 1-like isoform X1 [K12323; EC 4.6.1.2]
* 109416838: atrial natriuretic peptide receptor 1 [K12323; EC 4.6.1.2]
* 109420919: LOW QUALITY PROTEIN: atrial natriuretic peptide receptor 1-like [K12323; EC 4.6.1.2]
* 109397574: LOW QUALITY PROTEIN: cGMP-dependent protein kinase 1 [K07376; EC 2.7.11.12]
* 109433057: cGMP-dependent protein kinase, isozyme 2 forms cD4/T1/T3A/T3B isoform X1 [K07376; EC 2.7.11.12]
* Pkg21D (109621380): LOW QUALITY PROTEIN: cGMP-dependent protein kinase, isozyme 1-like [K07376; EC 2.7.11.12]
* 109621502: cGMP-dependent protein kinase 1-like [K07376; EC 2.7.11.12]
* 115268590: LOW QUALITY PROTEIN: cGMP-dependent protein kinase, isozyme 1-like [K07376; EC 2.7.11.12]
* 109398475: dopamine receptor 1 [K04144]
* 115259710: dopamine receptor 1-like [K04144]
* 115259742: dopamine receptor 1-like [K04144]
* 109401337: dopamine D2-like receptor isoform X1 [K04145]
* Dop2R (115266491): dopamine D2-like receptor [K04145]
* Nos (109402508): LOW QUALITY PROTEIN: nitric oxide synthase-like [K13240; EC 1.14.13.39]
* 109416795: nitric oxide synthase-like [K13240; EC 1.14.13.39]
* 109412111: bombyxin B-1 homolog [K13769]
* 109430943: bombyxin B-1 homolog [K13769]
* chico (109411294): LOW QUALITY PROTEIN: uncharacterized protein LOC109411294 [K16172]
* 109397596: phosphatidylinositol 4,5-bisphosphate 3-kinase catalytic subunit beta isoform [K00922; EC 2.7.1.153]
* Pi3K21B (109409609): uncharacterized protein LOC109409609 isoform X1 [K02649]
* 109403160: uncharacterized protein LOC109403160 [K04526]
* 109403183: LIRP-like [K04526]
* 109622174: LIRP-like isoform X1 [K04526]
* 115268336: uncharacterized protein LOC115268336 isoform X1 [K04526]
* 109429571: guanine nucleotide-binding protein subunit alpha homolog [K04346]
* 115262082: guanine nucleotide-binding protein subunit alpha homolog [K04346]
* cta (115262090): guanine nucleotide-binding protein subunit alpha homolog [K04346]
* Rho1 (109412544): ras-like GTP-binding protein Rho1 isoform X1 [K04513]
* 115266752: ras-like GTP-binding protein Rho1 [K04513]
* 115256380: octopamine receptor 2-like [K04194]
* 115256648: gastrin/cholecystokinin type [K04194]
* sax (109423295): activin receptor type-1 isoform X1 [K04675; EC 2.7.11.30]
* 109404788: bone morphogenetic protein receptor type-1B-like [K13578; EC 2.7.11.30]
* tkv (109423928): bone morphogenetic protein receptor type-1B-like isoform X1 [K13578; EC 2.7.11.30]
* Mad (109417651): protein mothers against dpp isoform X1 [K04676]
* 109622776: protein mothers against dpp-like [K04676]
* 109414141: mothers against decapentaplegic homolog 4-like isoform X1 [K04501]
* Med (109417340): LOW QUALITY PROTEIN: mothers against decapentaplegic homolog 4-like [K04501]
* AdipoR (109405207): adiponectin receptor protein isoform X1 [K07297]
* Lkb1 (109413893): serine/threonine-protein kinase STK11 [K07298; EC 2.7.11.1]
* 109421110: LOW QUALITY PROTEIN: serine/threonine-protein kinase STK11 [K07298; EC 2.7.11.1]
* 109418268: gonadotropin-releasing hormone II receptor-like isoform X1 [K04280]
* 109424024: mu-type opioid receptor [K04280]
* 109428047: gonadotropin-releasing hormone II receptor isoform X1 [K04280]
* 115253773: mu-type opioid receptor-like [K04280]
* 115266042: mu-type opioid receptor-like [K04280]
